Organism: Rattus norvegicus (translated from human by orthology)

Regulation collected from pathway and interaction resources:
Cdk2 acts on [this gene product] [ELM, PhosphoSite, iPTMnet; PMID 23933132, 31138645]
Binding partners, no direction known: Rev1 [SPIKE; PMID 15189446]; Xrcc4 [SPIKE, Wang; PMID 12077346]

Target: Polm
Identifier: F7F6Z7